Organism: Miscanthus sinensis
Source: MapMan bin assignment (PLAZA 5.0)

Genes assigned to this bin (4):
Misin11G178200, Misin07G454200, Misin08G250000, Misin12G220900

MapMan bin: Photosynthesis > calvin cycle > phosphoribulokinase
Identifier: 1.2.11
Parent bin: Photosynthesis > calvin cycle
